Purine biosynthesis in Candidatus Rhodoluna planktonica MWH-Dar1

Genome GCF_001854225.1 (Actinomycetota); 17 of 20 orthologous groups present.

- PurF, Glutamine phosphoribosylpyrophosphate amidotransferase (COG0034; EC 2.4.2.14): A4Z71_RS00555 (WP_070954065.1, 516 aa)
- PurD, Phosphoribosylamine-glycine ligase (COG0151; EC 6.3.4.13): A4Z71_RS00535 (WP_070954061.1, 422 aa)
- PurN, Folate-dependent phosphoribosylglycinamide formyltransferase (COG0299; EC 2.1.2.2): A4Z71_RS05670 (WP_070954942.1, 196 aa)
- PurU, Formyltetrahydrofolate hydrolase (COG0788; EC 3.5.1.10): A4Z71_RS05645 (WP_070954937.1, 286 aa)
- PurL1, Phosphoribosylformylglycinamidine (FGAM) synthase, synthetase domain (COG0046; EC 6.3.5.3): A4Z71_RS00505 (WP_070954056.1, 775 aa)
- PurL2, Phosphoribosylformylglycinamidine (FGAM) synthase, glutamine amidotransferase domain (COG0047; EC 6.3.5.3): A4Z71_RS00510 (WP_070954057.1, 231 aa)
- PurS, Phosphoribosylformylglycinamidine (FGAM) synthase, PurS subunit (COG1828; EC 6.3.5.3): A4Z71_RS00515 (WP_070954058.1, 82 aa)
- PurM, Phosphoribosylaminoimidazole (AIR) synthetase (COG0150; EC 6.3.3.1): A4Z71_RS00560 (WP_070954066.1, 371 aa)
- PurK, Phosphoribosylaminoimidazole carboxylase (NCAIR synthetase) (COG0026; EC 6.3.4.18): A4Z71_RS05415 (WP_070954895.1, 378 aa)
- PurE, Phosphoribosylcarboxyaminoimidazole (NCAIR) mutase (COG0041; EC 5.4.99.18): A4Z71_RS05410 (WP_070954894.1, 164 aa)
- PurC, Phosphoribosylaminoimidazole-succinocarboxamide (SAICAR) synthase (COG0152; EC 6.3.2.6): A4Z71_RS00530 (WP_236858572.1, 281 aa)
- PurB, Adenylosuccinate lyase (COG0015; EC 4.3.2.2): A4Z71_RS00040 (WP_070953972.1, 461 aa)
- PurH, Phosphoribosylaminoimidazolecarboxamide formyltransferase (AICAR transformylase) (COG0138; EC 2.1.2.3): A4Z71_RS05665 (WP_070954941.1, 547 aa)
- PurA, Adenylosuccinate synthase (COG0104; EC 6.3.4.4): A4Z71_RS00260 (WP_070954010.1, 428 aa)
- GuaB, IMP dehydrogenase/GMP reductase (COG0516; EC 1.1.1.205): A4Z71_RS05715 (WP_070954951.1, 372 aa), A4Z71_RS05720 (WP_070954952.1, 501 aa)
- GuaA1, GMP synthase, glutamine amidotransferase domain (COG0518; EC 6.3.5.2): A4Z71_RS02010 (WP_070954306.1, 245 aa), A4Z71_RS05700 (WP_070954948.1, 518 aa), A4Z71_RS06020 (WP_070955278.1, 235 aa)
- GuaA2, GMP synthase, PP-ATPase domain/subunit (COG0519; EC 6.3.5.2): A4Z71_RS05700 (WP_070954948.1, 518 aa)
Not found in this genome: PurT (COG0027), PurP (COG1759), PurO (COG3363)
